gluconeogenesis III

Organism: Zea mays Ky21
Source: MaizeGDB_E2P2_Ky21 E2P2 pathway table (computationally predicted pathway/genome database)

Reactions in order:
1. pyruvate + hydrogen carbonate + ATP => H+ + oxaloacetate + ADP + phosphate (EC 6.4.1.1; PYRUVATE-CARBOXYLASE-RXN)
   no enzyme is linked to this step in the database
2. (S)-malate + NAD+ <=> oxaloacetate + NADH + H+ (EC 1.1.1.37; MALATE-DEH-RXN)
   enzyme: (S)-malate dehydrogenase (NAD(+), oxaloacetate-forming), encoded by Zm00031ab043060, Zm00031ab047620, Zm00031ab061690, Zm00031ab077350, Zm00031ab139370, Zm00031ab164170, Zm00031ab186270, Zm00031ab230870, Zm00031ab308120, Zm00031ab316610, Zm00031ab341820, Zm00031ab358020, Zm00031ab388350
3. oxaloacetate + GTP <=> CO2 + phosphoenolpyruvate + GDP (EC 4.1.1.32; 4.1.1.32-RXN)
   enzyme: phosphoenolpyruvate carboxykinase (GTP), encoded by Zm00031ab011470, Zm00031ab414260, Zm00031ab447560
4. phosphoenolpyruvate + H2O <=> 2-phospho-D-glycerate (EC 4.2.1.11; 2PGADEHYDRAT-RXN)
   enzyme: phosphopyruvate hydratase, encoded by Zm00031ab012210, Zm00031ab027850, Zm00031ab102760, Zm00031ab109290, Zm00031ab281030, Zm00031ab289890, Zm00031ab318900, Zm00031ab323280, Zm00031ab324100, Zm00031ab353680, Zm00031ab388810, Zm00031ab392470, Zm00031ab413830, Zm00031ab424760, Zm00031ab437320, Zm00031ab439390
5. 2-phospho-D-glycerate <=> 3-phospho-D-glycerate (EC 5.4.2.11; RXN-15513)
   enzyme: phosphoglycerate mutase (2,3-diphosphoglycerate-dependent), encoded by Zm00031ab091920, Zm00031ab176900, Zm00031ab202010, Zm00031ab435320
6. 3-phospho-D-glycerate + ATP <=> 3-phospho-D-glyceroyl phosphate + ADP (EC 2.7.2.3; PHOSGLYPHOS-RXN)
   enzyme: phosphoglycerate kinase, encoded by Zm00031ab049090, Zm00031ab155950, Zm00031ab242500, Zm00031ab302960, Zm00031ab366940
7. H+ + 3-phospho-D-glyceroyl phosphate + NADH <=> D-glyceraldehyde 3-phosphate + phosphate + NAD+ (EC 1.2.1.12; GAPOXNPHOSPHN-RXN)
   enzyme: glyceraldehyde-3-phosphate dehydrogenase (phosphorylating), encoded by Zm00031ab016310, Zm00031ab083730, Zm00031ab101170, Zm00031ab125410, Zm00031ab141390, Zm00031ab179880, Zm00031ab190900, Zm00031ab209010, Zm00031ab215730, Zm00031ab242660, Zm00031ab256770, Zm00031ab272530, Zm00031ab442010, Zm00031ab442060
8. D-glyceraldehyde 3-phosphate <=> glycerone phosphate (EC 5.3.1.1; TRIOSEPISOMERIZATION-RXN)
   enzyme: triose-phosphate isomerase, encoded by Zm00031ab052690, Zm00031ab107800, Zm00031ab128710, Zm00031ab313440, Zm00031ab332940, Zm00031ab349680, Zm00031ab359820, Zm00031ab382340
9. glycerone phosphate + D-glyceraldehyde 3-phosphate <=> β-D-fructofuranose 1,6-bisphosphate (EC 4.1.2.13; F16ALDOLASE-RXN)
   enzyme: fructose-bisphosphate aldolase, encoded by Zm00031ab065170, Zm00031ab130490, Zm00031ab149350, Zm00031ab164620, Zm00031ab208880, Zm00031ab348560, Zm00031ab379780, Zm00031ab401860, Zm00031ab425000
   follows step 7
10. β-D-fructofuranose 1,6-bisphosphate + H2O => β-D-fructofuranose 6-phosphate + phosphate (EC 3.1.3.11; F16BDEPHOS-RXN; location: periplasm (sensu Gram-negative Bacteria), cytosol)
   enzyme: fructose-bisphosphatase, encoded by Zm00031ab012290, Zm00031ab152000, Zm00031ab223230, Zm00031ab288790, Zm00031ab362660, Zm00031ab405130
11. β-D-fructofuranose 6-phosphate <=> α-D-glucose 6-phosphate (EC 5.3.1.9; PGLUCISOM-RXN)
   enzyme: glucose-6-phosphate isomerase, encoded by Zm00031ab061840, Zm00031ab105050, Zm00031ab328620, Zm00031ab365180
12. D-glucopyranose 6-phosphate + H2O => D-glucopyranose + phosphate (EC 3.1.3.58, 3.1.3.9; RXN66-526; location: periplasm (sensu Gram-negative Bacteria))
   enzyme: sugar-terminal-phosphatase, encoded by Zm00031ab069030, Zm00031ab292850

Genes (84): Zm00031ab043060, Zm00031ab047620, Zm00031ab061690, Zm00031ab077350, Zm00031ab139370, Zm00031ab164170, Zm00031ab186270, Zm00031ab230870, Zm00031ab308120, Zm00031ab316610, Zm00031ab341820, Zm00031ab358020, Zm00031ab388350, Zm00031ab011470, Zm00031ab414260, Zm00031ab447560, Zm00031ab012210, Zm00031ab027850, Zm00031ab102760, Zm00031ab109290, Zm00031ab281030, Zm00031ab289890, Zm00031ab318900, Zm00031ab323280, Zm00031ab324100, Zm00031ab353680, Zm00031ab388810, Zm00031ab392470, Zm00031ab413830, Zm00031ab424760, Zm00031ab437320, Zm00031ab439390, Zm00031ab091920, Zm00031ab176900, Zm00031ab202010, Zm00031ab435320, Zm00031ab049090, Zm00031ab155950, Zm00031ab242500, Zm00031ab302960, Zm00031ab366940, Zm00031ab016310, Zm00031ab083730, Zm00031ab101170, Zm00031ab125410, Zm00031ab141390, Zm00031ab179880, Zm00031ab190900, Zm00031ab209010, Zm00031ab215730, Zm00031ab242660, Zm00031ab256770, Zm00031ab272530, Zm00031ab442010, Zm00031ab442060, Zm00031ab052690, Zm00031ab107800, Zm00031ab128710, Zm00031ab313440, Zm00031ab332940, Zm00031ab349680, Zm00031ab359820, Zm00031ab382340, Zm00031ab065170, Zm00031ab130490, Zm00031ab149350, Zm00031ab164620, Zm00031ab208880, Zm00031ab348560, Zm00031ab379780, Zm00031ab401860, Zm00031ab425000, Zm00031ab012290, Zm00031ab152000, Zm00031ab223230, Zm00031ab288790, Zm00031ab362660, Zm00031ab405130, Zm00031ab061840, Zm00031ab105050, Zm00031ab328620, Zm00031ab365180, Zm00031ab069030, Zm00031ab292850

Identifier: PWY66-399
Pathway class: Gluconeogenesis
Linked pathways: pyruvate -> L-alanine + 2-oxoglutarate <=> pyruvate + L-glutamate -> (S)-lactate + NAD+ <=> pyruvate + NADH + H+; D-glucopyranose 6-phosphate -> glycogen biosynthesis
Expected taxonomic range: Metazoa
Evidence in the reference record: experimental
References: PMID 11544610, 10448530

Summary (from the reference record of this pathway):
General Background

Blood glucose levels in mammals are maintained during fasting by utilization of liver glycogen stores. When this reserve is depleted, glucose must be generated from non-sugar carbon substrates in the process known as gluconeogenesis. Most of the reactions in the process are the exact reversal of glycolysis reactions. However, the three reactions of glycolysis catalyzed by glucokinase/hexokinase, phosphofructokinase and pyruvate kinase that occur with a free energy change are circumvented during gluconeogenesis by using different enzymes.

Gluconeogenesis in mammals is perfomed primarily in the liver and to a lesser extent in the kidney cortex and intestine. The pathway is considered to start with pyruvate. The liver utilizes mainly lactate (EC 1.1.1.27) and alanine (EC 2.6.1.2) as the pyruvate source [PMID 458501]. Glycerol can also function as a gluconeogenic precursor, entering the pathway at the level of dihydroxyacetone phosphate (EC 2.7.1.30 and EC 1.1.1.8).

Lactate is formed in skeletal muscle cells during anaerobic glycolysis [PMID 14960150]. It is converted to pyruvate by lactate dehydrogenase. The conversion of glucose to lactate and back to glucose is referred to as the Cori cycle [PMID 5355347, 10484349].

In humans, gluconeogenesis occurs during periods of fasting or rigorous exercise. As carbohydrates are limited under these circumstances, it is often associated with ketosis. Hepatic gluconeogenesis is tightly regulated by the opposing actions of insulin and glucagon [PMID 19450513].

About this Pathway

In mammals gluconeogenesis is initiated in the mitochondria with the carboxylation of pyruvate to form oxaloacetate. This reaction is catalyzed by pyruvate carboxylase and requires 1 molecule of ATP [PMID 13840551]. The enzyme is stimulated by high levels of acetyl coA produced by β oxidation of fatty acids and inhibited by high levels of ADP [PMID 9597748].

Most of the remaining steps of gluconeogenesis occur in the cytosol. Since oxaloacetate cannot leave the mitochondria, two enzymes, mitochondrial malate dehydrogenase and cytosolic malate dehydrogenase, form part of a shuttle to transport oxaloacetate from the mitochondria to the cytosol. Oxaloacetate is first reduced to malate in an NADH-dependent reaction catalyzed by mitochondrial malate dehydrogenase. Malate is transported into the cytosol and oxidized back to oxaloacetate by cytosolic malate dehydrogenase [PMID 6849808].

The cytosolic phosphoenolpyruvate decarboxylase decarboxylates and phosphorylates oxaloacetate to form phosphoenolpyruvate at the expense of 1 mole of GTP [PMID 6304730]. The next steps are akin to reverse glycolysis, with the exception of the rate limiting step of gluconeogenesis, the conversion of fructose-1,6-bisphosphate to fructose-6-phosphate, which is catalyzed by the gluconeogenic enzyme fructose-1,6-bisphosphatase [PMID 8387495].

The final step of gluconeogenesis occurs in the lumen of the endoplasmic reticulum, where glucose-6-phosphate is hydrolyzed to glucose by glucose-6-phosphatase [PMID 12093795]. Glucose transporters in the endoplasmic reticulum membrane then shuttle glucose into the cytoplasm [PMID 8211187]. Since many tissues (for example, skeletal muscle) lack glucose-6-phosphatase, in these tissues gluconeogenesis is utilized for the synthesis of glycogen rather than free glucose.
